Tetrahydrofolylpolyglutamate biosynthesis in Penicillium flavigenum

Class: Cofactor biosynthesis. Proteins placed by automatic annotation (unreviewed entries).

Member: tetrahydrofolate synthase (EC 6.3.2.17). Genes: PENFLA_c002G02730 (A0A1V6TXC4)
  (6S)-5,6,7,8-tetrahydrofolyl-(gamma-L-Glu)(n) + L-glutamate + ATP = (6S)-5,6,7,8-tetrahydrofolyl-(gamma-L-Glu)(n+1) + ADP + phosphate + H(+) [RHEA:10580]
Member: dihydrofolate synthase (EC 6.3.2.12). Genes: PENFLA_c005G00202 (A0A1V6TNW4)
  7,8-dihydropteroate + L-glutamate + ATP = 7,8-dihydrofolate + ADP + phosphate + H(+) [RHEA:23584]
